A KEGG organism pathway
Organism: Kushneria phosphatilytica (Prokaryotes > Bacteria > other Gammaproteobacteria > Kushneria)
Projected from a reference pathway through KEGG orthologs, so not all of it need apply to this organism.

Interactions and regulation (reference wiring, genes placed by orthology)
* Key: -> activation, -| inhibition, => induced expression, =| repressed expression, --- binding, -+- dissociation, ..> indirect effect, -/- lost interaction, ... state change.
* Orthophosphate is linked to the complex of pstB + pstA + pstC + pstS (relation type not given)
* Orthophosphoric monoester is linked to the complex of phnC/FY550_12470 [phnC] + phnE/FY550_12475 [phnE] + phnD/FY550_12465 [phnD] (relation type not given)
* 4-Amino-5-hydroxymethyl-2-methylpyrimidine/N-Formyl-4-amino-5-aminomethyl-2-methylpyrimidine is linked to the complex of FY550_07975 [thiZ] + FY550_07970 [thiX] + FY550_07965 [thiY] (relation type not given)
* Spermidine/Putrescine is linked to the complex of FY550_10255 [potA] + FY550_10250 [potB] + FY550_10245 [potC] + FY550_10230 [potD]/FY550_10240 [potD] (relation type not given)
* Fe3+ is linked to FY550_05690 [afuA]/FY550_10770 [afuA] (relation type not given)
* Molybdate is linked to the complex of modC + modB + modA (relation type not given)
* L-Amino acid is linked to the complex of FY550_00395 [aapP] + FY550_00390 [aapM] + FY550_00385 [aapQ] + FY550_00380 [aapJ] (relation type not given)
* Lipoprotein is linked to the complex of FY550_07300 [lolD] + FY550_07295 [lolC_E_F] (relation type not given)
* L-Arginine/L-Ornithine is linked to the complex of FY550_03725 [aotP] + FY550_03720 [aotQ] + FY550_03715 [aotM] + FY550_01090 [aotJ] group (FY550_01090 [aotJ], FY550_01225 [aotJ], FY550_03705 [aotJ], FY550_03710 [aotJ]) (relation type not given)
* S-Methyl-L-cysteine is linked to the complex of FY550_01395 [yxeO] + FY550_01400 [yxeN] + FY550_01405 [yxeM] (relation type not given)
* Lipopolysaccharide is linked to the complex of lptB + lptG + lptF (relation type not given)
* Maltose/Maltodextrin is linked to ugpC/FY550_00885 [msmX] (relation type not given)
* Betaine/Choline/L-Proline is linked to the complex of FY550_08070 [proV] + FY550_08075 [proW] + FY550_08080 [proX]/FY550_10360 [proX]/FY550_11960 [proX] (relation type not given)
* Betaine/Choline/L-Proline is linked to the complex of FY550_12745 [opuA] + FY550_12735 [opuBD]/FY550_12740 [opuBD] + FY550_12730 [opuC] (relation type not given)
* Galactose oligosaccharide/Cyclomaltodextrin/Maltodextrin is linked to ugpC/FY550_00885 [msmX] (relation type not given)
* Melibiose/Raffinose/Isomaltotriose is linked to ugpC/FY550_00885 [msmX] (relation type not given)
* Mannitol/D-Sorbitol is linked to the complex of ugpC/FY550_00885 [msmX] + FY550_02970 [smoG] + FY550_02965 [smoF] + FY550_02960 [smoE] (relation type not given)
* D-Methionine is linked to the complex of FY550_09025 [metN] + FY550_09030 [metI] + FY550_09035 [metQ] (relation type not given)
* Sucrose/Maltose/alpha,alpha-Trehalose is linked to ugpC/FY550_00885 [msmX] (relation type not given)
* Oligopeptide is linked to the complex of FY550_13340 [oppF] + FY550_13335 [oppC] + oppB + FY550_13310 [oppA] group (FY550_13310 [oppA], FY550_13315 [oppA], FY550_13320 [oppA], FY550_13325 [oppA]) (relation type not given)
* Dipeptide/Heme/5-Aminolevulinate is linked to the complex of FY550_09715 [dppF] + FY550_09710 [dppD] + FY550_09705 [dppC] + FY550_09700 [dppB] + FY550_09690 [dppA] (relation type not given)
* alpha,alpha-Trehalose/Maltose is linked to the complex of ugpC + FY550_15395 [thuG] + FY550_15400 [thuF] + FY550_15405 [thuE] (relation type not given)
* Cellobiose is linked to ugpC/FY550_00885 [msmX] (relation type not given)
* alpha-1,5-L-Arabinobiose/alpha-1,5-L-Arabinotriose/alpha-1,5-L-Arabinotetraose is linked to ugpC/FY550_00885 [msmX] (relation type not given)
* Chitobiose is linked to ugpC/FY550_00885 [msmX] (relation type not given)
* Phospholipid is linked to the complex of FY550_10070 [mlaF] + mlaE + FY550_10055 [mlaC] + mlaD + FY550_10050 [mlaB] (relation type not given)
* Fe(III)hydroxamate is linked to the complex of FY550_05455 [fhuD] + fhuB + FY550_05460 [fhuC] (relation type not given)
* D-Glucose/D-Mannose is linked to the complex of ugpC/FY550_00885 [msmX] + FY550_00880 [gtsC] + FY550_00875 [gtsB] + FY550_00870 [gtsA] (relation type not given)
* Zinc cation is linked to the complex of FY550_08150 [znuC] + FY550_08145 [znuB] + FY550_16200 [znuA] (relation type not given)
* AI-2/D-Ribose/D-Xylose is linked to the complex of FY550_01170 [rbsA]/FY550_01370 [rbsA]/FY550_15975 [rbsA] + FY550_01175 [rbsC] group (FY550_01175 [rbsC], FY550_01365 [rbsC], FY550_15965 [rbsC], FY550_15970 [rbsC]) + FY550_01165 [rbsB]/FY550_01375 [rbsB]/FY550_15980 [rbsB] (relation type not given)
* Erythritol is linked to the complex of FY550_01775 [eryE]/FY550_15005 [eryE] + FY550_01780 [eryF]/FY550_15000 [eryF] + FY550_01765 [eryG]/FY550_14995 [eryG] (relation type not given)

Genes
* FY550_07965: ABC transporter ATP-binding protein [K15598]
* FY550_07970: ABC transporter permease [K15599]
* FY550_07975: ABC transporter ATP-binding protein [K15600]
* modA (FY550_03855): molybdate ABC transporter substrate-binding protein [K02020]
* modB (FY550_03865): molybdate ABC transporter permease subunit [K02018]
* modC (FY550_03870): molybdenum ABC transporter ATP-binding protein [K02017; EC 7.3.2.5]
* FY550_05690: ABC transporter substrate-binding protein [K02012]
* FY550_10770: ABC transporter substrate-binding protein [K02012]
* FY550_10230: spermidine/putrescine ABC transporter substrate-binding protein [K11069]
* FY550_10240: spermidine/putrescine ABC transporter substrate-binding protein [K11069]
* FY550_10245: ABC transporter permease [K11070]
* FY550_10250: ABC transporter permease [K11071]
* FY550_10255: ABC transporter ATP-binding protein [K11072; EC 7.6.2.11]
* FY550_08080: glycine betaine ABC transporter substrate-binding protein [K02002]
* FY550_10360: choline ABC transporter substrate-binding protein [K02002]
* FY550_11960: ABC transporter substrate-binding protein [K02002]
* FY550_08075: proline/glycine betaine ABC transporter permease [K02001]
* FY550_08070: glycine betaine/L-proline ABC transporter ATP-binding protein [K02000; EC 7.6.2.9]
* FY550_12730: ABC transporter substrate-binding protein [K05845]
* FY550_12735: ABC transporter permease [K05846]
* FY550_12740: ABC transporter permease [K05846]
* FY550_12745: ATP-binding cassette domain-containing protein [K05847; EC 7.6.2.9]
* ugpC (FY550_15390): sn-glycerol-3-phosphate ABC transporter ATP-binding protein UgpC [K10111; EC 7.5.2.-]
* FY550_00885: ABC transporter ATP-binding protein [K10112; EC 7.5.2.-]
* ugpC (FY550_02975): sn-glycerol-3-phosphate ABC transporter ATP-binding protein UgpC [K10112; EC 7.5.2.-]
* FY550_02960: sugar ABC transporter substrate-binding protein [K10227]
* FY550_02965: sugar ABC transporter permease [K10228]
* FY550_02970: carbohydrate ABC transporter permease [K10229]
* FY550_15405: ABC transporter substrate-binding protein [K10236]
* FY550_15400: sugar ABC transporter permease [K10237]
* FY550_15395: carbohydrate ABC transporter permease [K10238]
* FY550_10055: ABC transporter substrate-binding protein [K07323]
* mlaD (FY550_10060): outer membrane lipid asymmetry maintenance protein MlaD [K02067]
* mlaE (FY550_10065): lipid asymmetry maintenance ABC transporter permease subunit MlaE [K02066]
* FY550_10050: STAS domain-containing protein [K07122]
* FY550_10070: ATP-binding cassette domain-containing protein [K02065]
* FY550_00870: carbohydrate ABC transporter substrate-binding protein [K17315]
* FY550_00875: sugar ABC transporter permease [K17316]
* FY550_00880: carbohydrate ABC transporter permease [K17317]
* FY550_01165: sugar ABC transporter substrate-binding protein [K10439]
* FY550_01375: substrate-binding domain-containing protein [K10439]
* FY550_15980: ABC transporter substrate-binding protein [K10439]
* FY550_01175: ABC transporter permease [K10440]
* FY550_01365: ribose ABC transporter permease [K10440]
* FY550_15965: ABC transporter permease [K10440]
* FY550_15970: ABC transporter permease [K10440]
* FY550_01170: sugar ABC transporter ATP-binding protein [K10441; EC 7.5.2.7]
* FY550_01370: sugar ABC transporter ATP-binding protein [K10441; EC 7.5.2.7]
* FY550_15975: sugar ABC transporter ATP-binding protein [K10441; EC 7.5.2.7]
* rbsD (FY550_15950): D-ribose pyranase [K06726; EC 5.4.99.62]
* FY550_01765: substrate-binding domain-containing protein [K17202]
* FY550_14995: D-ribose ABC transporter substrate-binding protein [K17202]
* FY550_01780: ABC transporter permease [K17203]
* FY550_15000: ABC transporter permease [K17203]
* FY550_01775: sugar ABC transporter ATP-binding protein [K17204]
* FY550_15005: sugar ABC transporter ATP-binding protein [K17204]
* pstS (FY550_03035): phosphate ABC transporter substrate-binding protein PstS [K02040]
* pstC (FY550_03040): phosphate ABC transporter permease subunit PstC [K02037]
* pstA (FY550_03045): phosphate ABC transporter permease PstA [K02038]
* pstB (FY550_03050): phosphate ABC transporter ATP-binding protein PstB [K02036; EC 7.3.2.1]
* FY550_12465: putative selenate ABC transporter substrate-binding protein [K02044]
* phnD (FY550_15145): phosphonate ABC transporter substrate-binding protein [K02044]
* FY550_12475: ABC transporter permease [K02042]
* phnE (FY550_15150): phosphonate ABC transporter, permease protein PhnE [K02042]
* FY550_12470: ATP-binding cassette domain-containing protein [K02041; EC 7.3.2.2]
* phnC (FY550_15140): phosphonate ABC transporter ATP-binding protein [K02041; EC 7.3.2.2]
* FY550_00380: amino acid ABC transporter substrate-binding protein [K09969]
* FY550_00385: amino acid ABC transporter permease [K09970]
* FY550_00390: amino acid ABC transporter permease [K09971]
* FY550_00395: amino acid ABC transporter ATP-binding protein [K09972; EC 7.4.2.1]
* FY550_01405: amino acid ABC transporter substrate-binding protein [K16961]
* FY550_01400: amino acid ABC transporter permease [K16962]
* FY550_01395: amino acid ABC transporter ATP-binding protein [K16963]
* FY550_01090: transporter substrate-binding domain-containing protein [K10022]
* FY550_01225: transporter substrate-binding domain-containing protein [K10022]
* FY550_03705: transporter substrate-binding domain-containing protein [K10022]
* FY550_03710: transporter substrate-binding domain-containing protein [K10022]
* FY550_03715: ABC transporter permease [K10023]
* FY550_03720: ABC transporter permease [K10024]
* FY550_03725: ATP-binding cassette domain-containing protein [K10025; EC 7.4.2.1]
* FY550_09035: MetQ/NlpA family ABC transporter substrate-binding protein [K02073]
* FY550_09030: ABC transporter permease [K02072]
* FY550_09025: methionine ABC transporter ATP-binding protein [K02071]
* FY550_13310: peptide ABC transporter substrate-binding protein [K15580]
* FY550_13315: peptide ABC transporter substrate-binding protein [K15580]
* FY550_13320: peptide ABC transporter substrate-binding protein [K15580]
* FY550_13325: peptide ABC transporter substrate-binding protein [K15580]
* oppB (FY550_13330): oligopeptide ABC transporter permease OppB [K15581]
* FY550_13335: ABC transporter permease subunit [K15582]
* FY550_13340: ABC transporter ATP-binding protein [K10823, K15583]
* FY550_09690: ABC transporter substrate-binding protein [K12368]
* FY550_09700: ABC transporter permease subunit [K12369]
* FY550_09705: ABC transporter permease subunit [K12370]
* FY550_09710: ABC transporter ATP-binding protein [K12371]
* FY550_09715: dipeptide ABC transporter ATP-binding protein [K12372]
* FY550_05455: ABC transporter substrate-binding protein [K23227]
* fhuB (FY550_05450): Fe(3+)-hydroxamate ABC transporter permease FhuB [K23228]
* FY550_05460: ATP-binding cassette domain-containing protein [K10829; EC 7.2.2.16]
* FY550_16200: ABC transporter substrate-binding protein [K09815]
* FY550_08145: metal ABC transporter permease [K09816]
* FY550_08150: ABC transporter ATP-binding protein [K09817; EC 7.2.2.20]
* FY550_07295: lipoprotein-releasing ABC transporter permease subunit [K09808]
* FY550_07300: ATP-binding cassette domain-containing protein [K09810; EC 7.6.2.-]
* lptF (FY550_03165): LPS export ABC transporter permease LptF [K07091]
* lptG (FY550_03170): LPS export ABC transporter permease LptG [K11720]
* lptB (FY550_10095): LPS export ABC transporter ATP-binding protein [K06861; EC 7.5.2.5]
* FY550_13250: FtsX-like permease family protein [K09811]
* ftsE (FY550_13255): cell division ATP-binding protein FtsE [K09812]
* msbA (FY550_07320): lipid A export permease/ATP-binding protein MsbA [K11085; EC 7.5.2.6]
* FY550_16745: ATP-binding cassette domain-containing protein [K18889]
* FY550_16740: ATP-binding cassette domain-containing protein [K18890]
* FY550_03625: type I secretion system permease/ATPase [K12541]
* cydC (FY550_05905): thiol reductant ABC exporter subunit CydC [K16012]
* cydD (FY550_05910): thiol reductant ABC exporter subunit CydD [K16013]
* FY550_05445: multidrug ABC transporter permease/ATP-binding protein [K06159]
* FY550_07635: ABC transporter ATP-binding protein/permease [K02471]

The pathway described above: ABC transporters - Kushneria phosphatilytica
KEGG pathway kuy02010
Class: Environmental Information Processing > Membrane transport
